A KEGG organism pathway
Organism: Fusarium verticillioides (Eukaryotes > Fungi > Ascomycetes > Sordariomycetes)
Genes are placed on KEGG's reference pathway by orthology. The organism may not use every step.

## Reaction sequence 1
(1) Phosphoenolpyruvate + D-Erythrose 4-phosphate => 2-Dehydro-3-deoxy-D-arabino-heptonate 7-phosphate. Phosphoenolpyruvate + D-Erythrose 4-phosphate + H2O <=> 2-Dehydro-3-deoxy-D-arabino-heptonate 7-phosphate + Orthophosphate (R01826, EC 2.5.1.54). Catalysed by 3-deoxy-7-phosphoheptulonate synthase: FVEG_00936, FVEG_02354, FVEG_09587, FVEG_10508.
(2) 2-Dehydro-3-deoxy-D-arabino-heptonate 7-phosphate => 3-Dehydroquinate. 2-Dehydro-3-deoxy-D-arabino-heptonate 7-phosphate <=> 3-Dehydroquinate + Orthophosphate (R03083, EC 4.2.3.4). Catalysed by 3-dehydroquinate synthase: FVEG_12691; pentafunctional AROM polypeptide: FVEG_11377.
(3) 3-Dehydroquinate <=> 3-Dehydroshikimate. 3-Dehydroquinate <=> 3-Dehydroshikimate + H2O (R03084, EC 4.2.1.10). Catalysed by 3-dehydroquinate dehydratase I: FVEG_02753; pentafunctional AROM polypeptide: FVEG_11377.
(4) 3-Dehydroshikimate <=> Shikimate. Shikimate + NADP+ <=> 3-Dehydroshikimate + NADPH + H+ (R02413, EC 1.1.1.25). Catalysed by pentafunctional AROM polypeptide: FVEG_11377.
(5) Shikimate => Shikimate 3-phosphate. ATP + Shikimate <=> ADP + Shikimate 3-phosphate (R02412, EC 2.7.1.71). Catalysed by pentafunctional AROM polypeptide: FVEG_11377.
(6) Shikimate 3-phosphate <=> 5-O-(1-Carboxyvinyl)-3-phosphoshikimate. Phosphoenolpyruvate + Shikimate 3-phosphate <=> Orthophosphate + 5-O-(1-Carboxyvinyl)-3-phosphoshikimate (R03460, EC 2.5.1.19). Catalysed by pentafunctional AROM polypeptide: FVEG_11377.
(7) 5-O-(1-Carboxyvinyl)-3-phosphoshikimate => Chorismate. 5-O-(1-Carboxyvinyl)-3-phosphoshikimate <=> Chorismate + Orthophosphate (R01714, EC 4.2.3.5). Catalysed by chorismate synthase: FVEG_09741.

## Reaction sequence 2
(1) Chorismate => Anthranilate. Chorismate + Ammonia <=> Anthranilate + Pyruvate + H2O (R00985, EC 4.1.3.27). Catalysed by anthranilate synthase component I: FVEG_05622; anthranilate synthase / indole-3-glycerol phosphate synthase / phosphoribosylanthranilate isomerase: FVEG_06956. Alternatively: Chorismate + L-Glutamine <=> Anthranilate + Pyruvate + L-Glutamate (R00986, EC 4.1.3.27). Catalysed by anthranilate synthase component I: FVEG_05622; anthranilate synthase / indole-3-glycerol phosphate synthase / phosphoribosylanthranilate isomerase: FVEG_06956.
(2) Anthranilate <=> N-(5-Phospho-D-ribosyl)anthranilate. N-(5-Phospho-D-ribosyl)anthranilate + Diphosphate <=> Anthranilate + 5-Phospho-alpha-D-ribose 1-diphosphate (R01073, EC 2.4.2.18). Catalysed by anthranilate phosphoribosyltransferase: FVEG_01061.
(3) N-(5-Phospho-D-ribosyl)anthranilate <=> 1-(2-Carboxyphenylamino)-1-deoxy-D-ribulose 5-phosphate (R03509, EC 5.3.1.24). Catalysed by anthranilate synthase / indole-3-glycerol phosphate synthase / phosphoribosylanthranilate isomerase: FVEG_06956.
(4) 1-(2-Carboxyphenylamino)-1-deoxy-D-ribulose 5-phosphate <=> Indoleglycerol phosphate. 1-(2-Carboxyphenylamino)-1-deoxy-D-ribulose 5-phosphate <=> Indoleglycerol phosphate + CO2 + H2O (R03508, EC 4.1.1.48). Catalysed by anthranilate synthase / indole-3-glycerol phosphate synthase / phosphoribosylanthranilate isomerase: FVEG_06956.
(5) Indoleglycerol phosphate <=> L-Tryptophan. L-Serine + Indoleglycerol phosphate <=> L-Tryptophan + D-Glyceraldehyde 3-phosphate + H2O (R02722, EC 4.2.1.20). Catalysed by tryptophan synthase: FVEG_11404; tryptophan synthase beta chain: FVEG_13904.

## Reaction sequence 3
(1) Chorismate <=> Prephenate (R01715, EC 5.4.99.5). Catalysed by chorismate mutase: FVEG_15416.
(2) Prephenate => Phenylpyruvate. Prephenate <=> Phenylpyruvate + H2O + CO2 (R01373, EC 4.2.1.51). Catalysed by prephenate dehydratase: FVEG_07047.
(3) Phenylpyruvate <=> L-Phenylalanine. L-Phenylalanine + 2-Oxoglutarate <=> Phenylpyruvate + L-Glutamate (R00694, EC 2.6.1.1, 2.6.1.5, 2.6.1.57, 2.6.1.9). Catalysed by histidinol-phosphate aminotransferase: FVEG_04205; aromatic amino acid aminotransferase I / 2-aminoadipate transaminase: FVEG_01416, FVEG_03489; aspartate aminotransferase, cytoplasmic: FVEG_06348, FVEG_12365; aspartate aminotransferase, mitochondrial: FVEG_11407.

## Reaction sequence 4
(1) Chorismate <=> Prephenate. Reaction R01715 (FVEG_15416), as in step 1 of reaction sequence 3.
(2) Prephenate <=> 3-(4-Hydroxyphenyl)pyruvate. Prephenate + NADP+ <=> 3-(4-Hydroxyphenyl)pyruvate + CO2 + NADPH + H+ (R01730, EC 1.3.1.13). Catalysed by prephenate dehydrogenase (NADP+): FVEG_16783.
(3) 3-(4-Hydroxyphenyl)pyruvate <=> L-Tyrosine. L-Tyrosine + 2-Oxoglutarate <=> 3-(4-Hydroxyphenyl)pyruvate + L-Glutamate (R00734, EC 2.6.1.1, 2.6.1.5, 2.6.1.57, 2.6.1.9). Catalysed by histidinol-phosphate aminotransferase: FVEG_04205; aromatic amino acid aminotransferase I / 2-aminoadipate transaminase: FVEG_01416, FVEG_03489; aspartate aminotransferase, cytoplasmic: FVEG_06348, FVEG_12365; aspartate aminotransferase, mitochondrial: FVEG_11407.

## Further reactions
  L-Arogenate => L-Phenylalanine. L-Arogenate <=> L-Phenylalanine + H2O + CO2 (R00691, EC 4.2.1.51). Catalysed by prephenate dehydratase: FVEG_07047.
  3-Dehydroshikimate => 3,4-Dihydroxybenzoate. 3-Dehydroshikimate <=> 3,4-Dihydroxybenzoate + H2O (R01627, EC 4.2.1.118). Catalysed by 3-dehydroshikimate dehydratase: FVEG_05966, FVEG_09878.
  Indoleglycerol phosphate <=> Indole. Indoleglycerol phosphate <=> Indole + D-Glyceraldehyde 3-phosphate (R02340, EC 4.2.1.20). Catalysed by tryptophan synthase beta chain: FVEG_13904.
  Indole => L-Tryptophan. L-Serine + Indole <=> L-Tryptophan + H2O (R00674, EC 4.2.1.20). Catalysed by tryptophan synthase beta chain: FVEG_13904.
  Quinate <=> 3-Dehydroquinate. Quinate + NAD+ <=> 3-Dehydroquinate + NADH + H+ (R01872, EC 1.1.1.24). Catalysed by quinate dehydrogenase: FVEG_05965.

## Compounds on the reference map, across all species
Phosphoenolpyruvate; L-Tryptophan; L-Phenylalanine; L-Tyrosine; Anthranilate; 5-Phospho-alpha-D-ribose 1-diphosphate; Phenylpyruvate; 3,4-Dihydroxybenzoate; Chorismate; Prephenate; D-Erythrose 4-phosphate; Quinate; D-Fructose 1,6-bisphosphate; L-Aspartate 4-semialdehyde; Indole; Shikimate; 3-Hydroxybenzoate; L-Arogenate; 3-Dehydroquinate; D-Fructose 1-phosphate; 3-(4-Hydroxyphenyl)pyruvate; 5-O-(1-Carboxyvinyl)-3-phosphoshikimate; 1-(2-Carboxyphenylamino)-1-deoxy-D-ribulose 5-phosphate; 3-Dehydroshikimate; Shikimate 3-phosphate; Indoleglycerol phosphate; N-(5-Phospho-D-ribosyl)anthranilate; 2-Dehydro-3-deoxy-D-arabino-heptonate 7-phosphate; 6-Deoxy-5-ketofructose 1-phosphate; 2-Amino-3,7-dideoxy-D-threo-hept-6-ulosonic acid; L-Homophenylalanine; 2-Oxo-4-phenylbutyric acid; 2-Benzylmalic acid; 3-Benzylmalic acid; (4R,5R)-4,5-Dihydroxycyclohexa-1(6),2-diene-1-carboxylate

Name of this pathway: Phenylalanine, tyrosine and tryptophan biosynthesis - Fusarium verticillioides
KEGG pathway fvr00400
Class: Metabolism > Amino acid metabolism

## Modules complete in this genome
  Shikimate pathway, phosphoenolpyruvate + erythrose-4P => chorismate (M00022)
  Tryptophan biosynthesis, chorismate => tryptophan (M00023)
  Phenylalanine biosynthesis, chorismate => phenylpyruvate => phenylalanine (M00024)
  Tyrosine biosynthesis, chorismate => HPP => tyrosine (M00025)

## Related pathways
  Glycolysis / Gluconeogenesis; Pentose phosphate pathway; Ubiquinone and other terpenoid-quinone biosynthesis; Tyrosine metabolism; Phenylalanine metabolism; Tryptophan metabolism; Staurosporine biosynthesis; Carbon fixation by Calvin cycle; Folate biosynthesis
